Glucosinolate biosynthesis in Kroppenstedtia pulmonis
Subsystem of 1380685.3 (emmamglass/ProbioticsAndWomensHealth), a genome-scale metabolic model of Kroppenstedtia pulmonis. It holds 6 reactions and 1 gene.
The model file names no subsystems; reactions are grouped by the subsystem or pathway that their identifiers have in BiGG, VMH, KEGG or MetaCyc, so a group may be only a fragment of its pathway.
Gene identifiers with a prefix, such as kpul:GXN76_12815, appear to be sequence matches in KEGG and can belong to other species.

1. 2-(2'-methylthio)ethylmalate hydroxymutase (rxn13975_c), EC 5.4.4.-
   2-(2'-Methylthio)ethylmalate <=> 3-(2'-Methylthio)ethylmalate  (cytosol)
   Genes: kpul:GXN76_12815

2. 2-(3'-methylthio)heptylmalate hydroxymutase (rxn14156_c), EC 5.4.4.-
   2-(7'-Methylthio)heptylmalate <=> 3-(7'-Methylthio)heptylmalate  (cytosol)
   Genes: kpul:GXN76_12815

3. 2-(3'-methylthio)butylmalate hydroxymutase (rxn14059_c), EC 5.4.4.-
   2-(4'-Methylthio)butylmalate <=> 3-(4'-Methylthio)butylmalate  (cytosol)
   Genes: kpul:GXN76_12815

4. 2-(3'-methylthio)pentylmalate hydroxymutase (rxn14278_c), EC 5.4.4.-
   2-(5'-Methylthio)pentylmalate <=> 3-(5'-Methylthio)pentylmalate  (cytosol)
   Genes: kpul:GXN76_12815

5. 2-(3'-methylthio)hexylmalate hydroxymutase (rxn13995_c), EC 5.4.4.-
   2-(6'-Methylthio)hexylmalate <=> 3-(6'-Methylthio)hexylmalate  (cytosol)
   Genes: kpul:GXN76_12815

6. 2-(3'-methylthio)propylmalate hydroxymutase (rxn14248_c), EC 5.4.4.-
   2-(3'-Methylthio)propylmalate <=> 3-(3'-Methylthio)propylmalate  (cytosol)
   Genes: kpul:GXN76_12815